# Cytoskeleton organisation > microfilament network > actin polymerisation > Arp2/3 actin polymerization initiation complex > component Arp3

Organism: Saccharum spontaneum
Source: MapMan bin assignment (PLAZA 5.0)

Genes assigned to this bin (8):
Sspon.04G0009000-1A, Sspon.04G0009000-2B, Sspon.04G0009000-3C, Sspon.04G0009000-4D, Sspon.06G0012190-1A, Sspon.06G0012190-2B, Sspon.06G0012190-3C, Sspon.06G0012190-4D

Identifier: 20.2.2.1.2
Parent bin: Cytoskeleton organisation > microfilament network > actin polymerisation > Arp2/3 actin polymerization initiation complex
